Platelet sensitization by LDL

Organism: Mus musculus
Source: Reactome R-MMU-432142

Inferred computationally, by protein orthology, from the curated human pathway; names of forms and residue numbers follow that pathway's proteins.

Evidence (PubMed): 12775720, 12038793, 15459198

Part of: Platelet homeostasis

Steps in order:

Reaction 1: LDL binds to LRP8
Inputs: LRP8 [plasma membrane] + LDL [extracellular region]
Outputs: LDL:LRP8 [plasma membrane]
Where:
  LDL = complex of 670 CHOL, 1500 CHEST, 690 PL, APOB(28-4563), 170 TAGs
  CHOL = cholesterol
  CHEST = cholesteryl ester
  PL = phospholipid
  TAGs = triglyceride
  LDL:LRP8 = complex of LRP8, LDL
Evidence (PubMed): 1411543, 15459198
Leads to: step 2

Reaction 2: FGR binds LDL:LRP8
Inputs: FGR [cytosol] + LDL:LRP8 [plasma membrane]
Outputs: LDL:LRP8:FGR [plasma membrane]
Where:
  LDL:LRP8:FGR = complex of FGR, LDL:LRP8
Evidence (PubMed): 15459198
Leads to: step 3

Reaction 3: FGR binds and phosphorylates LRP8
Inputs: LDL:LRP8:FGR [plasma membrane] + ATP [cytosol]
Outputs: LDL:p-LRP8:FGR [plasma membrane] + ADP [cytosol]
Catalysed by: LDL:LRP8:FGR [plasma membrane], protein tyrosine kinase activity (EC 2.7.10.2)
Where:
  LDL:p-LRP8:FGR = complex of FGR, LDL:p-LRP8
  LDL:p-LRP8 = complex of LDL, p-Y-LRP8 (Lrp8)
  p-Y-LRP8 (Lrp8): with O4'-phospho-L-tyrosine
Evidence (PubMed): 15459198
Leads to: step 4

Reaction 4: Fgr may phosphorylate p38 MAPK
Inputs: 2 ATP + Mapk14
Outputs: 2 ADP + phospho-MAP kinase p38 alpha (Mapk14)
Location: cytosol
Catalysed by: FGR, non-membrane spanning protein tyrosine kinase activity (EC 2.7.10.2)
Where:
  phospho-MAP kinase p38 alpha (Mapk14): with O-phospho-L-threonine at 180, O4'-phospho-L-tyrosine at 182
Evidence (PubMed): 17339487, 10754332
Leads to: step 5

Reaction 5: Phosphorylation of cPLA2 by MAPK p38 alpha
Inputs: 2 ATP [cytosol] + Pla2g4a [cytosol]
Outputs: 2 ADP [cytosol] + p-S505,S727-PLA2G4A (Pla2g4a) [endoplasmic reticulum membrane]
Catalysed by: phospho-MAP kinase p38 alpha (Mapk14) [cytosol], protein serine/threonine kinase activity (EC 2.7.11.-)
Where:
  p-S505,S727-PLA2G4A (Pla2g4a): with O-phospho-L-serine at 505, O-phospho-L-serine at 727
Evidence (PubMed): 7782348, 8381049, 8761473, 7592775, 9468497, 8910365
Follows, from another pathway: P2Y purinoceptor 1 activates MAP kinase p38 alpha (in ADP signalling through P2Y purinoceptor 1)
Leads on, in another pathway, to: Phospho-cPLA2 translocates to membranes when intracellular calcium levels increase (in phospho-PLA2 pathway)

Reaction 6: PECAM1 is phosphorylated
Inputs: 2 ATP [cytosol] + PECAM1 [plasma membrane]
Outputs: phospho-Pecam1 [plasma membrane] + 2 ADP [cytosol]
Activators (+): LDL [extracellular region]
Where:
  phospho-Pecam1: with O4'-phospho-L-tyrosine at 663, O4'-phospho-L-tyrosine at 686
Evidence (PubMed): 12689916, 12775720
Leads to: step 9, step 8, step 7

Reaction 7: Interaction of PECAM-1 and SHP-2
Inputs: phospho-Pecam1 [plasma membrane] + PTPN11 [cytosol]
Outputs: PECAM-1:SHP-2 complex [plasma membrane]
Where:
  PECAM-1:SHP-2 complex = complex of phospho-Pecam1, PTPN11
Evidence (PubMed): 9054388
Follows, from another pathway: Phosphorylation of PECAM-1 by Fyn or Lyn or c-Src (in PECAM1 interactions)

Reaction 8: PECAM-1 binds PP2A
Inputs: phospho-Pecam1 [plasma membrane] + PP2A [cytosol]
Outputs: p-PECAM:PP2A [plasma membrane]
Where:
  PP2A = complex of PP2A regulatory subunit B56, PP2A-subunit A, PP2A-catalytic subunit C
  PP2A regulatory subunit B56 = any of Ppp2r5a, Ppp2r5b, Ppp2r5d, Ppp2r5c, Ppp2r5e
  PP2A-subunit A = any of PP2A A subunit (Ppp2r1a), Ppp2r1b
  PP2A-catalytic subunit C = any of PPP2CA, PPP2CB
  p-PECAM:PP2A = complex of phospho-Pecam1, PP2A
Evidence (PubMed): 12775720

Reaction 9: Interaction of PECAM-1 and SHP-1
Inputs: PTPN6 [cytosol] + phospho-Pecam1 [plasma membrane]
Outputs: PECAM-1:SHP-1 complex [plasma membrane]
Where:
  PECAM-1:SHP-1 complex = complex of PTPN6, phospho-Pecam1
Evidence (PubMed): 9774457, 10350061
Follows, from another pathway: Phosphorylation of PECAM-1 by Fyn or Lyn or c-Src (in PECAM1 interactions)

Participating genes (17): Apob, Fgr, Lrp8, Mapk14, Pecam1, Pla2g4a, Ppp2ca, Ppp2cb, Ppp2r1a, Ppp2r1b, Ppp2r5a, Ppp2r5b, Ppp2r5c, Ppp2r5d, Ppp2r5e, Ptpn11, Ptpn6